Fatty acid biosynthesis in Aspergillus tubingensis CBS 134.48

Class: Lipid metabolism. Proteins placed by automatic annotation (unreviewed entries).

Member: very-long-chain (3R)-3-hydroxyacyl-CoA dehydratase (EC 4.2.1.134). Genes: ASPTUDRAFT_46275 (A0A1L9MVF3), ASPTUDRAFT_42720 (A0A1L9N3W6)
  a very-long-chain (3R)-3-hydroxyacyl-CoA = a very-long-chain (2E)-enoyl-CoA + H2O [RHEA:45812]
Member: very-long-chain 3-oxoacyl-CoA reductase (EC 1.1.1.330). Genes: ASPTUDRAFT_53527 (A0A1L9NAI6)
  a very-long-chain (3R)-3-hydroxyacyl-CoA + NADP(+) = a very-long-chain 3-oxoacyl-CoA + NADPH + H(+) [RHEA:48680]
